Pathway: TGF-beta signaling pathway - Stegodyphus dumicola
KEGG pathway sdm04350
Organism: Stegodyphus dumicola (Eukaryotes > Animals > other Arthropods > Chelicerates)
Projected from a reference pathway through KEGG orthologs, so not all of it need apply to this organism.
Class: Environmental Information Processing > Signal transduction

Interactions and regulation (reference wiring, genes placed by orthology):
  Key: -> activation, -| inhibition, => induced expression, =| repressed expression, --- binding, -+- dissociation, ..> indirect effect, -/- lost interaction, ... state change.
  LOC118204153/LOC118187433/LOC118192226 -> tkv/sax
  tkv/sax -> Mad (phosphorylation)
  tkv/sax --- LOC118203447/LOC118191370; 118189934 [NEO1]
  118188004 [INHBB] -> tkv/sax
  LOC118198888 --- tkv/sax
  Mad -> Med
  sog -| LOC118204153 group (LOC118204153, LOC118187433, LOC118192226, LOC118204394, 118179589 [BMP7], 118195506 [BMP7])
  LOC118204153 group -> LOC118203447/LOC118191370
  118188889 [NOG]/118205521 [NOG]/118187335 [NOG] -| LOC118204153 group
  LOC118190630 group (LOC118190630, LOC118190919, LOC118183051, LOC118185686) -| tkv/sax
  the complex of Med + Mad => LOC118184578/118192111 [ID4]
  rl -| Mad; Smox
  Smox -> Med
  LOC118190630 group -| 118196559 [TGFBR1]/118186832 [TGFBR1]
  118196559 [TGFBR1]/118186832 [TGFBR1] -> Smox (phosphorylation)
  Dad -| Smox; Mad
  Dad --- Smurf
  Smurf -| 118196559 [TGFBR1]/118186832 [TGFBR1]
  Sara -+- Smox
  the complex of Med + Smox -> the complex of Dp + LOC118200114
  the complex of Dp + LOC118200114 =| 118182885 [MYC]
  the complex of SkpA + Cul1/LOC118192180 + Roc1a -| Smox
  118197084 [SKI] --- the complex of Smr + HDAC1 + LOC118194611/LOC118186300
  the complex of 118197084 [SKI] + Smr + HDAC1 + LOC118194611/LOC118186300 -| Med
  118200586 [TGIF1]/118186070 [TGIF1] -| Smox
  118190099 [FST] -| 118188004 [INHBB]/LOC118200856
  118188004 [INHBB]/LOC118200856 -> put
  LOC118190630 group -| sax
  sax -> Smox (phosphorylation)
  mts/Pp2A-29B -> LOC118201655/LOC118202508 (dephosphorylation)
  the complex of Med + Smox => 118188827 [PITX2]/118185921 [PITX2]

Genes:
  sog (118189207): chordin-like [K04657]
  118188889: noggin-2-like [K04658]
  118205521: noggin-like [K04658]
  118187335: noggin-like [K04658]
  118190099: follistatin-like [K04661]
  LOC118204153 (118204153): bone morphogenetic protein 2-A-like [K21283]
  LOC118187433 (118187433): bone morphogenetic protein 2-like isoform X1 [K21283]
  LOC118192226 (118192226): bone morphogenetic protein 4-like [K04662]
  118188004: inhibin beta chain-like [K22687]
  LOC118204394 (118204394): bone morphogenetic protein 7-like [K04663]
  118179589: protein 60A-like [K16621]
  118195506: transforming growth factor beta-2 proprotein-like isoform X1 [K16621]
  LOC118200856 (118200856): inhibin beta E chain-like [K22689]
  tkv (118184832): bone morphogenetic protein receptor type-1B-like [K13578; EC 2.7.11.30]
  sax (118191681): activin receptor type-1-like [K04675; EC 2.7.11.30]
  LOC118203447 (118203447): probable serine/threonine-protein kinase DDB_G0278665 isoform X1 [K04671; EC 2.7.11.30]
  LOC118191370 (118191370): uncharacterized protein LOC118191370 [K04671; EC 2.7.11.30]
  118189934: neogenin-like [K06766]
  LOC118198888 (118198888): repulsive guidance molecule A-like [K23096]
  118196559: TGF-beta receptor type-1-like [K04674; EC 2.7.11.30]
  118186832: TGF-beta receptor type-1-like [K04674; EC 2.7.11.30]
  put (118190282): activin receptor type-2A-like [K13596; EC 2.7.11.30]
  LOC118190630 (118190630): BMP and activin membrane-bound inhibitor homolog [K10162]
  LOC118190919 (118190919): BMP and activin membrane-bound inhibitor homolog [K10162]
  LOC118183051 (118183051): uncharacterized protein LOC118183051 isoform X1 [K10162]
  LOC118185686 (118185686): BMP and activin membrane-bound inhibitor homolog [K10162]
  Mad (118203022): protein mothers against dpp-like [K04676]
  Smox (118197831): mothers against decapentaplegic homolog 3-like isoform X1 [K23605]
  Med (118189808): mothers against decapentaplegic homolog 4-like isoform X1 [K04501]
  Dad (118201319): mothers against decapentaplegic homolog 6-like [K04677]
  Smurf (118183320): E3 ubiquitin-protein ligase SMURF2-like [K04678; EC 2.3.2.26]
  Sara (118187627): zinc finger FYVE domain-containing protein 9-like isoform X1 [K04679]
  Roc1a (118193171): RING-box protein 1A [K03868; EC 2.3.2.32]
  LOC118192180 (118192180): cullin-1-like [K03347]
  Cul1 (118182796): cullin-1-like [K03347]
  SkpA (118204149): S-phase kinase-associated protein 1 [K03094]
  rl (118198159): mitogen-activated protein kinase 1-like isoform X1 [K04371; EC 2.7.11.24]
  118200661: ras-like GTP-binding protein Rho1 [K04513]
  118191069: ras-like GTP-binding protein RHO [K04513]
  Pp2A-29B (118192315): serine/threonine-protein phosphatase 2A 65 kDa regulatory subunit A alpha isoform-like isoform X1 [K03456]
  mts (118190456): serine/threonine-protein phosphatase 2A catalytic subunit beta isoform isoform X1 [K04382; EC 3.1.3.16]
  LOC118201655 (118201655): ribosomal protein S6 kinase beta-2-like [K04688; EC 2.7.11.1]
  LOC118202508 (118202508): ribosomal protein S6 kinase beta-2-like [K04688; EC 2.7.11.1]
  LOC118184578 (118184578): DNA-binding protein inhibitor ID-2-like [K17693]
  118192111: DNA-binding protein inhibitor ID-2-like [K17695]
  LOC118200114 (118200114): transcription factor E2F4-like [K04682]
  Dp (118201613): transcription factor Dp-1-like isoform X1 [K04683]
  nej (118184448): CREB-binding protein-like [K04498; EC 2.3.1.48]
  118197084: ski oncogene-like [K26503]
  LOC118194611 (118194611): paired amphipathic helix protein Sin3a-like [K11644]
  LOC118186300 (118186300): paired amphipathic helix protein Sin3a-like [K11644]
  HDAC1 (118179550): histone deacetylase 2 [K06067; EC 3.5.1.98]
  Smr (118184454): uncharacterized protein LOC118184454 [K04650]
  118200586: homeobox protein PKNOX1-like [K19383]
  118186070: homeobox protein AKR-like isoform X1 [K19383]
  118182885: myc proto-oncogene protein-like [K04377]
  118188827: pituitary homeobox x-like [K04686]
  118185921: pituitary homeobox x-like isoform X1 [K04686]
